Exchange and demand reactions in Marinomonas posidonica IVIA Po 181
Subsystem of EMBL GEMs Marinomonas posidonica IVIA Po 181, a genome-scale metabolic model of Marinomonas posidonica IVIA Po 181. It holds 246 reactions.

Boundary reactions, extracellular space, both ways: D-Glucose; H2O; 2',3'-Cyclic AMP; 2',3'-Cyclic CMP; 2',3'-Cyclic GMP; 2',3'-Cyclic UMP; 2-Dehydro-D-gluconate; H+; Bicarbonate; 2-Phosphoglycolate; 3,4-Dihydroxybenzoate; 3,4-Dihydroxy-trans-cinnamate; 3,4-Dihydroxyphenylacetaldehyde; L-Leucine; 3'-AMP; 3'-cmp; 3'-GMP; 3 Hydroxyphenylacetic acid; 3-Hydroxypropanoate; 3-Oxoadipate; L-alanine-D-glutamate-meso-2,6-diaminoheptanedioate; 3'-UMP; 4-Hydroxybenzaldehyde; 4-Hydroxybenzoate; L-Alanine; 4-Hydroxy-L-threonine; Chloride; L-alanine-D-glutamate-meso-2,6-diaminoheptanedioate-D-alanine; Dextrin; L-Arabinose; 4-Aminobutanoate; Acetoacetate; Acetaldehyde; N-Acetyl-D-galactosamine 1-phosphate; N-Acetyl-D-glucosamine 1-phosphate; Acetate; Choline; Phosphate; O-Acetyl-L-serine; Inosine; Ammonium; Adenine; Agmatine; L-Malate; D-Alanyl-D-alanine; L-Asparagine; L-Cysteine; D-Alanine; L-Glutamine; Glycine; L-Serine; L-Threonine; L-Arginine; AMP; Cys-Gly; Maltose; N-Acetyl-D-glucosamine(anhydrous)N-Acetylmuramic acid; D Arabinose; Fe3+; L-Lysine; Ornithine; L-Aspartate; L-Phenylalanine; Arsenite; Arsenate; Potassium; L-Proline; Cellobiose; Methanol; Butanesulfonate; Butyrate (n-C4:0); Benzaldehyde; Benzoate; Calcium; Choline sulfate; N,N'-diacetylchitobiose; Citrate; Magnesium; Mn2+; Co2+; Zinc; Succinate; Formate; Cold adapted KDO(2)-lipid (A); Oxalate; CMP; CO2; Coniferol; Cytosine; Cu2+; Cyanate; O2; L-Glutamate; Cytidine; Deoxyadenosine; Deoxyinosine; DAMP; Decanoate (n-C10:0); DCMP; Deoxycytidine; Dodecanoate (n-C12:0); DGMP; Deoxyguanosine; Dihydroxyacetone; DIMP; D-Lactate; Dimethyl sulfide; Dimethyl sulfoxide; Dopamine; DTMP; DUMP; Deoxyuridine; 1-deoxy-D-xylulose; Hexadecanoate (n-C16:0); Hexadecenoate (n-C16:1); Octadecanoate (n-C18:0); Octadecenoate (n-C18:1); Tetradecanoate (n-C14:0); Ethanesulfonate; Ethanol; H2; Formaldehyde; Fe2+; Fe(III)dicitrate; Enterochelin; Fe-enterobactin; D-Fructose; D-Fructuronate; L-Fucose; Fumarate; D-Glucose 1-phosphate; Sn-Glycero-3-phosphocholine; Sn-Glycero-3-phosphoethanolamine; Glycerophosphoglycerol; Sn-Glycero-3-phospho-1-inositol; Glycerophosphoserine; Alpha-D-Galactose 1-phosphate; D-Galactose; D-Galactonate; Galactitol; Reduced glutathione; D-Gluconate; D-Glucuronate 1-phosphate; D-Glucuronate; Beta-1,3/1,4-glucan (Barley, n=6, Glc beta1->3,4 Glc); Beta-1,3/1,4-glucan (Barley, n=4, Glc beta1->3,4 Glc); Glycerol 3-phosphate; Glycine betaine; Glycerol 2-phosphate; Glycolate.

Boundary reactions, extracellular space, both ways: Glycerol; 4-Amino-4-deoxy-L-arabinose modified core oligosaccharide lipid A (G. metallireducens, variant 1); GMP; Guanosine; Hydrogen peroxide; Guanine; Hydrogen sulfide; Hexanesulfonate; L-Histidine; L-Homoserine; 4-Hydroxyphenylacetate; Hypoxanthine; Hexanoate (n-C6:0); Taurine; Isobutyrate; L-Isoleucine; IMP; Indole; Myo-Inositol; Isethionic acid; KDO(2)-lipid IV(A); Lactose; L-alanine-L-glutamate; KDO(2)-lipid (A); L-Lactate; Laminaribiose; Maltoheptaose; D-Mannose; Melibiose; L-Methionine; Molybdate; Undecaprenyl diphosphate; Methanesulfonate; Nitrous oxide; Nicotinate; NMN; Nitrite; UMP; Nitrate; Nitric oxide; Undecaprenyl diphosphate galactose-rhamnose-mannose-abequose-acetyl; Octanoate (n-C8:0); Phenylacetaldehyde; Phenylacetic acid; Propanal; Propionate (n-C3:0); Phenylpropanoate; L-Prolinylglycine; Putrescine; Pyruvate; Quinate; UDPglucose; Sulfate; L-Tryptophan; L-Tyrosine; L-Valine; Raffinose; Spermidine; UDPgalactose; Urea; D-Ribose; D-Sorbitol; Sulfite; Sulfur; Sucrose; D-tartrate; L-tartrate; Tetrathionate; Thiamin; Thymidine; Thymine; Trimethylamine; Trimethylamine N-oxide; Toluene; Trehalose; Thiosulfate; Tetradecenoate (n-C14:1); UDP-N-acetyl-D-glucosamine; Undecaprenyl phosphate; UDP-N-acetyl-D-galactosamine; UDP-D-glucuronate; Xanthine; Xanthosine 5'-phosphate; Xanthosine; Xylotriose; D-Xylose; Xylobiose.

Boundary reactions, cytosol, leaves the system: 2-Octaprenyl-6-hydroxyphenol; P-Cresol; 4-Hydroxy-benzyl alcohol; 5'-deoxyribose; Bis-molybdopterin guanine dinucleotide; Heme O; 4-hydroxy-5-methyl-3(2H)-furanone; Lipoate (protein bound); Siroheme.